LPS lipid A biosynthesis in Rhodococcus equi 103S

Class: Bacterial outer membrane biogenesis. Proteins placed by automatic annotation (unreviewed entries).

Member: glucosamine-1-phosphate N-acetyltransferase (EC 2.3.1.157); UDP-N-acetylglucosamine diphosphorylase (EC 2.7.7.23). Genes: glmU (REQ_12540, A0A3S5Y4B1)
  alpha-D-glucosamine 1-phosphate + acetyl-CoA = N-acetyl-alpha-D-glucosamine 1-phosphate + CoA + H(+) [RHEA:13725]
  N-acetyl-alpha-D-glucosamine 1-phosphate + UTP + H(+) = UDP-N-acetyl-alpha-D-glucosamine + diphosphate [RHEA:13509]
